# Glycosphingolipid biosynthesis - lacto and neolacto series - Drosophila erecta
KEGG pathway der00601
Organism: Drosophila erecta (Eukaryotes > Animals > Insects > Diptera)
The steps and any description are KEGG's general ones. This genome's genes are matched to them by orthology.
Class: Metabolism > Glycan biosynthesis and metabolism

Reactions:
Lc3Cer => Lc4Cer. UDP-D-galactose + Lc3Cer <=> UDP + Lc4Cer (R06006, EC 2.4.1.86). Catalysed by beta-1,3-galactosyltransferase 1: 6547030.
Paragloboside => IV4Gala-nLc4-Cer. UDP-D-galactose + Paragloboside <=> UDP + IV4Gala-nLc4-Cer (R11375, EC 2.4.1.228). Catalysed by lactosylceramide 4-alpha-galactosyltransferase: 6541374, 6554314.
